Organism: Mus musculus (translated from human by orthology)
Evidence: text mining, prediction, high-throughput screens or automatic expansion of pathway diagrams; not curated as such by hand

Text-mined or predicted regulation:
- Cdk2 (Cyclin-dependent kinase 2) acts on [this gene product] [NetworKIN; PMID 17570479]
- Igf1 (Insulin-like growth factor 1) acts on [this gene product] [REACH; PMID 32249683]
- Ins1 (Insulin-1) acts on [this gene product] [REACH; PMID 32249683]
- Ins2 (Insulin-2) acts on [this gene product] [REACH; PMID 32249683]
- Transcription factors without a cited paper, each regulates transcription of [this gene product]: Bhlhe22, E2f5, Fli1, Gabpa, Grhl2, Hnf4g, Hsf1, Kdm5b, Klf4, Max, Maz, Mbd3, Mnt, Mxi1, Myc, Neurod1, Nr2f1, Nr2f2, Nrf1, Pgr, Snai2, Tfap4, Tp63, Tp73, Twist1, Usf1, Zfp273, Zfp457, Zfp58, Zfp595, Zfp708, Zfp738, Zfp85, Zhx1, Zkscan1, Znf728 [ReMap, DoRothEA confidence D]; Cebpa [ARACNe-GTEx, PAZAR, DoRothEA confidence D]; Ctcf, E2f1, Ets1, Fos, Foxa1, Gata2, Mitf, Sox2, Stat1, Tal1, Tp53, Vdr [PAZAR, DoRothEA confidence D]; E2f6, Klf5, Klf9, Mycn, Thap1 [HOCOMOCO, ReMap, DoRothEA confidence C]; Egr1 [HOCOMOCO, PAZAR, DoRothEA confidence C]; Esr1, Gata3, Hnf4a, Tfap2c, Znf263 [PAZAR, ReMap, DoRothEA confidence B]; Nr2f6, Zbtb7a [ARACNe-GTEx, ReMap, DoRothEA confidence C]; Spi1 [HOCOMOCO, JASPAR, PAZAR, DoRothEA confidence C]; Srebf2 [JASPAR, ReMap, DoRothEA confidence C]
- Phosphorylation at Ser22 by Cdk1 [NCI-PID; PMID 10383391, 12032153]; Igf1 [REACH; PMID 32249683]; Ins1 [REACH; PMID 32249683]; Ins2 [REACH; PMID 32249683]
- Phosphorylation at Thr87 by Cdk1 [KEA; PMID 17570479]
- Phosphorylation at Ser265 by Cdk2 [KEA; PMID 17570479]; Gsk3b [KEA; PMID 17570479]

Target: Rxra
Identifier: P28700
Protein name: Retinoic acid receptor RXR-alpha